EMBL GEMs Flavobacterium marinum CGMCC 1 10825: Riboflavin metabolism
Organism: Flavobacterium marinum CGMCC 1 10825
3 reactions and 3 genes.
The model file names no subsystems; reactions are grouped by the subsystem or pathway that their identifiers have in BiGG, VMH, KEGG or MetaCyc, so a group may be only a fragment of its pathway.

1. ACP1 FMN (ACP1_FMN), EC 3.1.3.2
   FMN + H2O => Phosphate + Riboflavin  (cytosol)
   Genes: WP_091100753.1

2. GTP cyclohydrolase II (GTPCII)
   GTP + 3 H2O => Formate + 2 H+ + Diphosphate + 2 5 Diamino 6 hydroxy 4 5 phosphoribosylamino pyrimidine  (cytosol)
   Genes: WP_091096345.1

3. Diaminohydroxyphosphoribosylaminopyrimidine deaminase (DHPPDA)
   H+ + H2O + 2 5 Diamino 6 hydroxy 4 5 phosphoribosylamino pyrimidine => 5-Amino-6-(5'-phosphoribosylamino)uracil + Ammonium  (cytosol)
   Genes: WP_091096913.1

Genes: WP_091100753.1, WP_091096913.1, WP_091096345.1